Gut microbiome atlas model msp_0623: Glyoxylate and dicarboxylate metabolism
Organism: Erysipelatoclostridium sp2 (metagenomic species pangenome msp_0623)
6 reactions.
The model file names no subsystems; reactions are grouped by the subsystem or pathway that their identifiers have in BiGG, VMH, KEGG or MetaCyc, so a group may be only a fragment of its pathway.

1. Formate:NAD+ oxidoreductase (rxn00371), EC 1.2.1.2
   NAD + Formate => NADH + CO2  (cytosol)

2. 2-Phosphoglycolate phosphohydrolase (rxn00980), EC 3.1.3.18
   H2O + 2-Phosphoglycolate => Phosphate + H+ + Glycolate  (cytosol)

3. (S)-2-Hydroxy-acid:oxygen 2-oxidoreductase (rxn00333), EC 1.1.3.15
   O2 + Glycolate => H2O2 + Glyoxalate  (cytosol)

4. Glycolate:NAD+ oxidoreductase (rxn00512), EC 1.1.1.26, 1.1.1.29
   NADH + Glyoxalate + H+ => NAD + Glycolate  (cytosol)

5. Glycol:NAD+ oxidoreductase (rxn01305), EC 1.1.1.77
   NAD + 1,2-Ethanediol <=> NADH + H+ + Glycolaldehyde  (cytosol)

6. L-Glutamate:ferredoxin oxidoreductase (transaminating) (rxn12822), EC 1.4.7.1
   2-Oxoglutarate + L-Glutamine + 2 H+ + 2 Reducedferredoxin => 2 L-Glutamate + 2 Oxidizedferredoxin  (cytosol)